A KEGG organism pathway
Organism: Oceanihabitans sp. IOP_32 (Prokaryotes > Bacteria > Bacteroidota > Oceanihabitans)
Projected from a reference pathway through KEGG orthologs, so not all of it need apply to this organism.
Only part of this genome's gene assignments is listed here.

Genes:
  xth (FEZ18_07945): exodeoxyribonuclease III [K01142; EC 3.1.11.2]
  FEZ18_04830: DNA-3-methyladenine glycosylase I [K01246; EC 3.2.2.20]
  ligA (FEZ18_14580): NAD-dependent DNA ligase LigA [K01972; EC 6.5.1.2]
  polA (FEZ18_05540): DNA polymerase I [K02335; EC 2.7.7.7]
  mutY (FEZ18_07995): A/G-specific adenine glycosylase [K03575; EC 3.2.2.31]
  FEZ18_13720: uracil-DNA glycosylase [K03648; EC 3.2.2.27]
  recJ (FEZ18_07220): single-stranded-DNA-specific exonuclease [K07462; EC 3.1.-.-]
  FEZ18_05175: endonuclease III [K10773; EC 3.2.2.-, 4.2.99.18]
  FEZ18_14370: endonuclease III [K10773; EC 3.2.2.-, 4.2.99.18]

Name of this pathway: Base excision repair - Oceanihabitans sp. IOP_32
KEGG pathway oci03410
Class: Genetic Information Processing > Replication and repair
